L-leucine biosynthesis in Arthrobacter cheniae

Class: Amino-acid biosynthesis. Proteins placed by automatic annotation (unreviewed entries).

Sub-pathway: L-leucine from 3-methyl-2-oxobutanoate
Step 1 of 4: 2-isopropylmalate synthase (EC 2.3.3.13). Genes: leuA (D6T63_03635, A0A3A5M8K3)
  3-methyl-2-oxobutanoate + acetyl-CoA + H2O = (2S)-2-isopropylmalate + CoA + H(+) [RHEA:21524]
Step 2 of 4: 3-isopropylmalate dehydratase (EC 4.2.1.33). Genes: leuC (D6T63_04745, A0A3A5M4N7), leuD (D6T63_04740, A0A3A5MGI0)
  (2R,3S)-3-isopropylmalate = (2S)-2-isopropylmalate [RHEA:32287]
Step 3 of 4: 3-isopropylmalate dehydrogenase (EC 1.1.1.85). Genes: leuB (D6T63_04820, A0A3A5ME27)
  (2R,3S)-3-isopropylmalate + NAD(+) = 4-methyl-2-oxopentanoate + CO2 + NADH [RHEA:32271]
Step 4 of 4: branched-chain-amino-acid transaminase (EC 2.6.1.42). Genes: D6T63_04815 (A0A3A5M4P5)
  L-leucine + 2-oxoglutarate = 4-methyl-2-oxopentanoate + L-glutamate [RHEA:18321]
  L-valine + 2-oxoglutarate = 3-methyl-2-oxobutanoate + L-glutamate [RHEA:24813]
  L-isoleucine + 2-oxoglutarate = (S)-3-methyl-2-oxopentanoate + L-glutamate [RHEA:24801]
